Carbon fixation in photosynthetic organisms - Gemmatimonas groenlandica
KEGG pathway ggr00710
Organism: Gemmatimonas groenlandica (Prokaryotes > Bacteria > Gemmatimonadota > Gemmatimonas)
Genes are placed on KEGG's reference pathway by orthology. The organism may not use every step.
Only part of this genome's gene assignments is listed here.
Class: Metabolism > Energy metabolism

CAM (Crassulacean acid metabolism), dark (module M00168, complete in this genome):
1) Phosphoenolpyruvate + CO2 => Oxaloacetate. Orthophosphate + Oxaloacetate <=> H2O + Phosphoenolpyruvate + CO2 (R00345, EC 4.1.1.31). Catalysed by phosphoenolpyruvate carboxylase: ppc (HKW67_16735).
2) Oxaloacetate => (S)-Malate. (S)-Malate + NAD+ <=> Oxaloacetate + NADH + H+ (R00342, EC 1.1.1.37). Catalysed by malate dehydrogenase: mdh (HKW67_05700).

Further reactions:
* 3-Phospho-D-glyceroyl phosphate => D-Glyceraldehyde 3-phosphate. D-Glyceraldehyde 3-phosphate + Orthophosphate + NAD+ <=> 3-Phospho-D-glyceroyl phosphate + NADH + H+ (R01061, EC 1.2.1.12). Catalysed by glyceraldehyde 3-phosphate dehydrogenase (phosphorylating): gap (HKW67_05655).
* D-Fructose 1,6-bisphosphate => D-Fructose 6-phosphate. D-Fructose 1,6-bisphosphate + H2O <=> D-Fructose 6-phosphate + Orthophosphate (R00762, EC 3.1.3.11). Catalysed by fructose-1,6-bisphosphatase I / sedoheptulose-1,7-bisphosphatase: HKW67_18620; fructose-1,6-bisphosphatase I: fbp (HKW67_07070).
* D-Fructose 6-phosphate + D-Glyceraldehyde 3-phosphate <=> D-Erythrose 4-phosphate + D-Xylulose 5-phosphate (R01067, EC 2.2.1.1). Catalysed by transketolase: HKW67_00125.
* Sedoheptulose 1,7-bisphosphate => Sedoheptulose 7-phosphate. Sedoheptulose 1,7-bisphosphate + H2O <=> Sedoheptulose 7-phosphate + Orthophosphate (R01845, EC 3.1.3.11, 3.1.3.37). Catalysed by fructose-1,6-bisphosphatase I / sedoheptulose-1,7-bisphosphatase: HKW67_18620.
* Sedoheptulose 7-phosphate + D-Glyceraldehyde 3-phosphate <=> D-Ribose 5-phosphate + D-Xylulose 5-phosphate (R01641, EC 2.2.1.1). Catalysed by transketolase: HKW67_00125.
* D-Ribose 5-phosphate <=> D-Ribulose 5-phosphate (R01056, EC 5.3.1.6). Catalysed by ribose 5-phosphate isomerase B: rpiB (HKW67_07910).
* Pyruvate => Phosphoenolpyruvate. ATP + Pyruvate + Orthophosphate <=> AMP + Phosphoenolpyruvate + Diphosphate (R00206, EC 2.7.9.1). Catalysed by pyruvate, orthophosphate dikinase: HKW67_05320.
* Oxaloacetate => Phosphoenolpyruvate. ATP + Oxaloacetate <=> ADP + Phosphoenolpyruvate + CO2 (R00341, EC 4.1.1.49). Catalysed by phosphoenolpyruvate carboxykinase (ATP): pckA (HKW67_03250).

Modules complete in this genome:
* CAM (Crassulacean acid metabolism), dark (M00168)
* CAM (Crassulacean acid metabolism), light (M00169)
